# Photosynthesis > photophosphorylation > chlororespiration > NADH dehydrogenase-like (NDH) complex > lumen subcomplex L > component PnsL1

Organism: Beta vulgaris subsp. vulgaris
Source: MapMan bin assignment (MapMan store resource 534)

Genes assigned to this bin (1):
- bv2_037200_dtwf

Identifier: 1.1.8.1.4.1
Parent bin: Photosynthesis > photophosphorylation > chlororespiration > NADH dehydrogenase-like (NDH) complex > lumen subcomplex L
